Osmoregulated periplasmic glucan (OPG) biosynthesis in Solimonas terrae

Class: Glycan metabolism. Proteins placed by automatic annotation (unreviewed entries).

Other members. Genes: G7Y85_10250 (A0A6M2BS40), mdoH (G7Y85_13720, A0A6M2BT88), opgG (G7Y85_13715, A0A6M2BU99), G7Y85_16735 (A0A6M2BW36)
